One subsystem of SRR22360834_bin.10 (ParkinsonLab/Chicken_microbiome), a genome-scale metabolic model of Candidatus Heritagella intestinalis: 33 reactions and 4 genes.

1. Butyryl-[acyl-carrier protein]:malonyl-CoA C-acyltransferase(decarboxylating, oxoacyl- and enoyl-reducing), EC 1.3.1.9
   H+ + NADH + But-2-enoyl-[acyl-carrier protein] -> NAD + Butyryl-ACP  (cytosol)
   Genes: k141_30584_3723_2785

2. butyryl-[acyl-carrier protein]:malonyl-[acyl-carrier-protein] C-acyltransferase (decarboxylating), EC 2.3.1.179, 2.3.1.41
   H+ + Butyryl-ACP + Malonyl-acyl-carrierprotein- -> CO2 + ACP + 3-Oxohexanoyl-[acp]  (cytosol)
   Genes: k141_30584_1024_2 or k141_40982_862_2

3. Tetradecanoyl-[acyl-carrier protein]:malonyl-CoA C-acyltransferase(decarboxylating, oxoacyl- and enoyl-reducing), EC 1.3.1.9
   H+ + NADH + (2E)-Tetradecenoyl-[acp] -> NAD + Myristoyl-ACP  (cytosol)
   Genes: k141_30584_3723_2785

4. Tetradecanoyl-[acyl-carrier protein]:malonyl-[acyl-carrier-protein] C-acyltransferase (decarboxylating), EC 2.3.1.179, 2.3.1.41
   H+ + Myristoyl-ACP + Malonyl-acyl-carrierprotein- -> CO2 + ACP + 3-oxohexadecanoyl-acp  (cytosol)
   Genes: k141_30584_1024_2 or k141_40982_862_2

5. Dodecanoyl-[acyl-carrier protein]:malonyl-CoA C-acyltransferase(decarboxylating, oxoacyl- and enoyl-reducing), EC 1.3.1.9
   H+ + NADH + (2E)-Dodecenoyl-[acp] -> NAD + Dodecanoyl-ACP  (cytosol)
   Genes: k141_30584_3723_2785

6. dodecanoyl-[acyl-carrier-protein]:malonyl-[acyl-carrier-protein] C-acyltransferase (decarboxylating), EC 2.3.1.179, 2.3.1.41
   H+ + Dodecanoyl-ACP + Malonyl-acyl-carrierprotein- -> CO2 + ACP + 3-oxotetradecanoyl-acp  (cytosol)
   Genes: k141_30584_1024_2 or k141_40982_862_2

7. Dodecanoyl-[acyl-carrier-protein] hydrolase, EC 3.1.2.21
   H2O + Dodecanoyl-ACP -> H+ + ACP + ddca  (cytosol)
   Genes: k141_14324_2469_4067

8. Octanoyl-[acyl-carrier protein]:malonyl-CoA C-acyltransferase(decarboxylating, oxoacyl- and enoyl-reducing), EC 1.3.1.9
   H+ + NADH + (2E)-Octenoyl-[acp] -> NAD + Octanoyl-ACP  (cytosol)
   Genes: k141_30584_3723_2785

9. Octanoyl-[acyl-carrier protein]:malonyl-[acyl-carrier-protein] C-acyltransferase (decarboxylating), EC 2.3.1.179, 2.3.1.41
   H+ + Octanoyl-ACP + Malonyl-acyl-carrierprotein- -> CO2 + 3-oxodecanoyl-acp + ACP  (cytosol)
   Genes: k141_30584_1024_2 or k141_40982_862_2

10. Hexanoyl-[acyl-carrier protein]:malonyl-CoA C-acyltransferase(decarboxylating, oxoacyl- and enoyl-reducing), EC 1.3.1.9
   H+ + NADH + (2E)-Hexenoyl-[acp] -> NAD + Hexanoyl-ACP  (cytosol)
   Genes: k141_30584_3723_2785

11. hexanoyl-[acyl-carrier protein]:malonyl-[acyl-carrier-protein] C-acyltransferase (decarboxylating), EC 2.3.1.179, 2.3.1.41
   H+ + Hexanoyl-ACP + Malonyl-acyl-carrierprotein- -> CO2 + ACP + 3-oxooctanoyl-acp  (cytosol)
   Genes: k141_30584_1024_2 or k141_40982_862_2

12. Decanoyl-[acyl-carrier protein]:malonyl-CoA C-acyltransferase(decarboxylating, oxoacyl- and enoyl-reducing), EC 1.3.1.9
   H+ + NADH + (2E)-Decenoyl-[acp] -> NAD + Decanoyl-ACP  (cytosol)
   Genes: k141_30584_3723_2785

13. Decanoyl-[acyl-carrier protein]:malonyl-[acyl-carrier-protein] C-acyltransferase (decarboxylating), EC 2.3.1.179, 2.3.1.41
   H+ + Decanoyl-ACP + Malonyl-acyl-carrierprotein- -> CO2 + ACP + 3-oxododecanoyl-acp  (cytosol)
   Genes: k141_30584_1024_2 or k141_40982_862_2

14. Hexadecanoyl-[acyl-carrier protein]:malonyl-CoA C-acyltransferase(decarboxylating, oxoacyl- and enoyl-reducing), EC 1.3.1.9
   H+ + NADH + (2E)-Hexadecenoyl-[acp] -> NAD + hexadecanoyl-acp  (cytosol)
   Genes: k141_30584_3723_2785

15. acyl-[acyl-carrier-protein]:NAD+ oxidoreductase, EC 1.3.1.9
   H+ + NADH + trans-2,3-Dehydroacyl-[acyl-carrier protein] -> NAD + Acyl-[acyl-carrier protein]  (cytosol)
   Genes: k141_30584_3723_2785

16. rxn07579, EC 1.3.1.9
   H+ + NADH + (2E)-Octadecenoyl-[acp] -> NAD + Stearoyl-[acyl-carrier protein]  (cytosol)
   Genes: k141_30584_3723_2785

17. 3-oxoacyl-[acyl-carrier-protein] synthase (n-C12:1), EC 2.3.1.179, 2.3.1.41
   H+ + Malonyl-acyl-carrierprotein- + cis-dec-3-enoyl-[acyl-carrier protein] -> CO2 + ACP + 3-oxo-cis-dodec-5-enoyl-[acyl-carrier protein]  (cytosol)
   Genes: k141_30584_1024_2

18. enoyl-[acyl-carrier-protein] reductase (NADH) (n-C12:1), EC 1.3.1.9
   H+ + NADH + trans-3-cis-5-dodecenoyl-[acyl-carrier protein] <-> NAD + cis-dodec-5-enoyl-[acyl-carrier protein]  (cytosol)
   Genes: k141_30584_3723_2785

19. 3-oxoacyl-[acyl-carrier-protein] synthase (n-C14:1), EC 2.3.1.179, 2.3.1.41
   H+ + Malonyl-acyl-carrierprotein- + cis-dodec-5-enoyl-[acyl-carrier protein] -> CO2 + ACP + 3-oxo-cis-myristol-7-eoyl-[acyl-carrier protein]  (cytosol)
   Genes: k141_30584_1024_2

20. enoyl-[acyl-carrier-protein] reductase (NADH) (n-C14:1), EC 1.3.1.9
   H+ + NADH + trans-3-cis-7-myristoleoyl-[acyl-carrier protein] <-> NAD + Tetradecenoyl-ACP  (cytosol)
   Genes: k141_30584_3723_2785

21. 3-oxoacyl-[acyl-carrier-protein] synthase (n-C16:1), EC 2.3.1.179, 2.3.1.41
   H+ + Malonyl-acyl-carrierprotein- + Tetradecenoyl-ACP -> CO2 + ACP + 3-oxo-cis-palm-9-eoyl-[acyl-carrier protein]  (cytosol)
   Genes: k141_30584_1024_2

22. trans hexadecenoyl-[acp] reductase, EC 1.3.1.9
   H+ + NADH + (2E)-Hexadecenoyl-[acp] -> NAD + Palmitoyl-ACP  (cytosol)
   Genes: k141_30584_3723_2785

23. 3-oxoacyl-[acyl-carrier-protein] synthase (n-C18:0), EC 2.3.1.179, 2.3.1.41
   H+ + Malonyl-acyl-carrierprotein- + Palmitoyl-ACP -> CO2 + ACP + 3-Oxooctadecanoyl-[acyl-carrier protein]  (cytosol)
   Genes: k141_30584_1024_2

24. enoyl-[acyl-carrier-protein] reductase (NADH) (n-C16:1), EC 1.3.1.9
   H+ + NADH + trans-3-cis-9-palmitoleoyl-[acyl-carrier protein] <-> NAD + Hexadecenoyl-ACP  (cytosol)
   Genes: k141_30584_3723_2785

25. 3-oxoacyl-[acyl-carrier-protein] synthase (n-C18:1), EC 2.3.1.179, 2.3.1.41
   H+ + Malonyl-acyl-carrierprotein- + Hexadecenoyl-ACP -> CO2 + ACP + 3-oxo-cis-vacc-11-enoyl-[acyl-carrier protein]  (cytosol)
   Genes: k141_30584_1024_2

26. enoyl-[acyl-carrier-protein] reductase (NADH) (n-C18:1), EC 1.3.1.9
   H+ + NADH + trans-3-cis-11-vacceoyl-[acyl-carrier protein] <-> NAD + Octadecenoyl-ACP  (cytosol)
   Genes: k141_30584_3723_2785

27. b-ketoacyl synthetase (Iso-C14:0), EC 2.3.1.179, 2.3.1.41
   12 H+ + 8 NADPH + 4 Malonyl-acyl-carrierprotein- + Iso-C6:0 ACP -> 4 H2O + 8 NADP + 4 CO2 + 4 ACP + Iso-C14:0 ACP  (cytosol)
   Genes: k141_30584_1024_2

28. b-ketoacyl synthetase (Iso-C15:0), EC 2.3.1.179, 2.3.1.41
   12 H+ + 8 NADPH + 4 Malonyl-acyl-carrierprotein- + Iso-C7:0 ACP -> 4 H2O + 8 NADP + 4 CO2 + 4 ACP + iso-C15:0 ACP  (cytosol)
   Genes: k141_30584_1024_2

29. b-ketoacyl synthetase (C15:0), EC 2.3.1.179, 2.3.1.41
   15 H+ + 10 NADPH + 5 Malonyl-acyl-carrierprotein- + Fatty Acid (n-C5:0 ACP) -> 5 H2O + 10 NADP + 5 CO2 + 5 ACP + pentadecanoyl-ACP (n-C15:0ACP)  (cytosol)
   Genes: k141_30584_1024_2

30. b-ketoacyl synthetase (Iso-C16:0), EC 2.3.1.179, 2.3.1.41
   15 H+ + 10 NADPH + 5 Malonyl-acyl-carrierprotein- + Iso-C6:0 ACP -> 5 H2O + 10 NADP + 5 CO2 + 5 ACP + Iso-C16:0 ACP  (cytosol)
   Genes: k141_30584_1024_2

31. b-ketoacyl synthetase (C17:0), EC 2.3.1.179, 2.3.1.41
   18 H+ + 12 NADPH + 6 Malonyl-acyl-carrierprotein- + Fatty Acid (n-C5:0 ACP) -> 6 H2O + 12 NADP + 6 CO2 + 6 ACP + heptadecanoyl-ACP (n-C17:0ACP)  (cytosol)
   Genes: k141_30584_1024_2

32. MALONYL-ACPDECARBOX-RXN, EC 2.3.1.179, 2.3.1.41
   H+ + Malonyl-acyl-carrierprotein- -> CO2 + Acetyl-ACP  (cytosol)
   Genes: k141_30584_1024_2

33. Acyl-[acyl-carrier-protein]:malonyl-[acyl-carrier-protein] C-acyltransferase (decarboxylating), EC 2.3.1.179, 2.3.1.41
   H+ + Malonyl-acyl-carrierprotein- + Acetyl-ACP -> CO2 + ACP + Acetoacetyl-ACP  (cytosol)
   Genes: k141_30584_1024_2 or k141_40982_862_2

Subsystem: palmitoleate biosynthesis I (from (5Z)-dodec-5-enoate)